3-chlorocatechol degradation in Paraburkholderia largidicola

Class: Aromatic compound metabolism. Proteins placed by automatic annotation (unreviewed entries).

Other members. Genes: catB (PPGU16_47220, A0A7I8BT30)
